Target: Fgf10
Organism: Mus musculus (translated from human by orthology)
Identifier: O35565
Protein name: Fibroblast growth factor 10

Regulation collected from pathway and interaction resources:
Fgfr2 acts on Fgf10 [CellCall, CellPhoneDB, HINT, HPRD, Lit-BM-17, PhosphoPoint, SPIKE, Wang; PMID 12591959, 9582367, 10339576, 25241761, 17145710]
Fgf9 (Fibroblast growth factor 9) activates Fgf10 [SignaLink3; PMID 23331499, 8663044]
Gata3 (Trans-acting T-cell-specific transcription factor GATA-3) activates Fgf10 [SPIKE; PMID 16806848]
Six1 (Homeobox protein SIX1) activates Fgf10 [SPIKE; PMID 12874121]
Signalling regulators without a cited paper, each inhibits Fgf10: Mapk1, Mapk3, Src, Tlr4 [Wang]
Tbx5 (T-box transcription factor TBX5) induces transcription of Fgf10 [ExTRI, GEREDB, SIGNOR; PMID 12399308, 12490567, 12508227, 12810598, 18451335, 20950450]
Gli2 (Transcription activator GLI2) represses transcription of Fgf10 [TFactS; PMID 12384550, 15328011]
Isl1 (Insulin gene enhancer protein ISL-1) induces transcription of Fgf10 [ExTRI, Pavlidis2021, TRRUST, DoRothEA confidence D; PMID 22303449, 23093675]
E2f4 (Transcription factor E2F4) regulates transcription of Fgf10 [HTRIdb; PMID 17531812]
Etv1 (ETS translocation variant 1) induces transcription of Fgf10 [ExTRI, NTNU.Curated; PMID 25109552]
Etv4 represses transcription of Fgf10 [ExTRI, NTNU.Curated; PMID 19410332]
Ewsr1 induces transcription of Fgf10 [ExTRI, NTNU.Curated; PMID 25109552]
Gata4 (Transcription factor GATA-4) induces transcription of Fgf10 [Pavlidis2021, TRRUST, DoRothEA confidence D; PMID 22303449]
Pax9 (Paired box protein Pax-9) induces transcription of Fgf10 [ExTRI, NTNU.Curated; PMID 24173808]
Pbx1 (Pre-B-cell leukemia transcription factor 1) induces transcription of Fgf10 [Pavlidis2021; PMID 24591256]
Rela (Transcription factor p65) represses transcription of Fgf10 [ExTRI, NTNU.Curated; PMID 23558680]
Runx2 (Runt-related transcription factor 2) induces transcription of Fgf10 [ExTRI, NTNU.Curated; PMID 22972545]
Sp3 (Transcription factor Sp3) represses transcription of Fgf10 [ExTRI, NTNU.Curated; PMID 23558680]
Tbx20 (T-box transcription factor TBX20) induces transcription of Fgf10 [TRRUST, DoRothEA confidence D; PMID 22303449]
Tcf3 induces transcription of Fgf10 [ExTRI, NTNU.Curated; PMID 22972545]
Twist1 (Twist-related protein 1) induces transcription of Fgf10 [NTNU.Curated; PMID 22972545]